7,8-dihydroneopterin triphosphate biosynthesis in Rhizobacter koreensis

Class: Cofactor biosynthesis. Proteins placed by automatic annotation (unreviewed entries).

Sub-pathway: 7,8-dihydroneopterin triphosphate from GTP
Step 1 of 1: GTP cyclohydrolase I (EC 3.5.4.16). Genes: HQN59_03150 (A0A7Y6NKH2), folE2 (HQN59_06445, A0A7Y6NLN5)
  GTP + H2O = 7,8-dihydroneopterin 3'-triphosphate + formate + H(+) [RHEA:17473]
